Organism: Populus trichocarpa
Source: MapMan bin assignment (PLAZA 5.0)

Genes assigned to this bin (1):
- LOC7493853 (TATA-binding protein-associated factor BTAF1)

MapMan bin: RNA biosynthesis > RNA polymerase II-dependent transcription > transcription initiation > TATA box-binding protein (TBP) regulation > TBP-associated factor (MOT1)
Identifier: 15.3.3.6.2
Parent bin: RNA biosynthesis > RNA polymerase II-dependent transcription > transcription initiation > TATA box-binding protein (TBP) regulation
